LHB
Organism: Pan troglodytes
Protein name: Lutropin subunit beta

Receptors in cell-cell communication lists:
1. LHCGR: listed by ConnectomeDB2025; inferred from the human pair; PMID 12727981, 1922095, 3470775